L-tryptophan degradation via kynurenine pathway in Vespula vulgaris

Class: Amino-acid degradation. Proteins placed by automatic annotation (unreviewed entries).

Sub-pathway: L-kynurenine from L-tryptophan
Step 1 of 2: tryptophan 2,3-dioxygenase (EC 1.13.11.11). Genes: HZH66_005957 (A0A834NAY4)
  L-tryptophan + O2 = N-formyl-L-kynurenine [RHEA:24536]
